# Vesicle trafficking > post-Golgi trafficking > vesicle tethering > HOPS/CORVET tethering complexes > CORVET-specific component VPS3

Organism: Petunia axillaris
Source: MapMan bin assignment (PLAZA 5.0)

Genes assigned to this bin (1):
- Peaxi162Scf00128g01143

Identifier: 22.3.4.9.7
Parent bin: Vesicle trafficking > post-Golgi trafficking > vesicle tethering > HOPS/CORVET tethering complexes
